Pathway: O-Antigen repeat unit biosynthesis - Acididesulfobacillus acetoxydans
KEGG pathway aacx00542
Organism: Acididesulfobacillus acetoxydans (Prokaryotes > Bacteria > Clostridia > Acididesulfobacillus)
The steps and any description are KEGG's general ones. This genome's genes are matched to them by orthology.
Class: Metabolism > Glycan biosynthesis and metabolism

[Genes]
  DEACI_2953: phospho-N-acetylmuramoyl-pentapeptide-transferase [K02851; EC 2.7.8.33, 2.7.8.35]
